MapMan bin: DNA damage response > nonhomologous end-joining (NHEJ) repair > LIG4-XRCC4 ligase complex
Species: Carica papaya
Database: MapMan bin assignment (PLAZA 5.0)
Identifier: 14.4.3
Parent bin: DNA damage response > nonhomologous end-joining (NHEJ) repair
Child terms with annotated genes: DNA damage response > nonhomologous end-joining (NHEJ) repair > LIG4-XRCC4 ligase complex > DNA ligase component LIG4 (1); DNA damage response > nonhomologous end-joining (NHEJ) repair > LIG4-XRCC4 ligase complex > component XRCC4 (1)

DNA damage response > nonhomologous end-joining (NHEJ) repair > LIG4-XRCC4 ligase complex > DNA ligase component LIG4 (1):
- Cpa.g.sc95.10

DNA damage response > nonhomologous end-joining (NHEJ) repair > LIG4-XRCC4 ligase complex > component XRCC4 (1):
Cpa.g.sc58.53
